2-deoxy-D-ribose 1-phosphate degradation in Amazonocrinis nigriterrae CENA67

Class: Carbohydrate degradation. Proteins placed by automatic annotation (unreviewed entries).

Sub-pathway: D-glyceraldehyde 3-phosphate and acetaldehyde from 2-deoxy-alpha-D-ribose 1-phosphate
Step 2 of 2: deoxyribose-phosphate aldolase (EC 4.1.2.4). Genes: deoC (I8748_07400, A0A8J7L759)
  2-deoxy-D-ribose 5-phosphate = D-glyceraldehyde 3-phosphate + acetaldehyde [RHEA:12821]
